Organism: Capsella rubella
Source: PlantRegMap
Method: promoter scan with the factor's binding motif, no further support

Genes with the motif in their promoter (462):
Carubv10007426m.g, Carubv10027879m.g, Carubv10008428m.g, Carubv10003781m.g, Carubv10011731m.g, Carubv10015205m.g, Carubv10018682m.g, Carubv10002513m.g, Carubv10007288m.g, Carubv10014688m.g, Carubv10019407m.g, Carubv10013352m.g, Carubv10008328m.g, Carubv10007533m.g, Carubv10017023m.g, Carubv10003883m.g, Carubv10003329m.g, Carubv10025030m.g, Carubv10012112m.g, Carubv10006086m.g, Carubv10007796m.g, Carubv10012969m.g, Carubv10023372m.g, Carubv10001725m.g, Carubv10015549m.g,
Carubv10008027m.g, Carubv10011767m.g, Carubv10016186m.g, Carubv10010521m.g, Carubv10018560m.g, Carubv10027544m.g, Carubv10003313m.g, Carubv10007123m.g, Carubv10020111m.g, Carubv10008126m.g, Carubv10015018m.g, Carubv10004686m.g, Carubv10000826m.g, Carubv10007020m.g, Carubv10024293m.g, Carubv10024918m.g, Carubv10025228m.g, Carubv10024194m.g, Carubv10025270m.g, Carubv10019010m.g, Carubv10003014m.g, Carubv10025820m.g, Carubv10006996m.g, Carubv10005698m.g, Carubv10002535m.g,
Carubv10015536m.g, Carubv10016627m.g, Carubv10015166m.g, Carubv10028030m.g, Carubv10018545m.g, Carubv10008203m.g, Carubv10019433m.g, Carubv10017741m.g, Carubv10004562m.g, Carubv10007046m.g, Carubv10000686m.g, Carubv10016471m.g, Carubv10018683m.g, Carubv10020509m.g, Carubv10024739m.g, Carubv10028523m.g, Carubv10011618m.g, Carubv10020976m.g, Carubv10025803m.g, Carubv10015071m.g, Carubv10014871m.g, Carubv10027438m.g, Carubv10015072m.g, Carubv10008216m.g, Carubv10025058m.g,
Carubv10023934m.g, Carubv10021897m.g, Carubv10018421m.g, Carubv10007940m.g, Carubv10003208m.g, Carubv10016139m.g, Carubv10003269m.g, Carubv10026043m.g, Carubv10003079m.g, Carubv10001260m.g, Carubv10019215m.g, Carubv10000685m.g, Carubv10003159m.g, Carubv10000105m.g, Carubv10024910m.g, Carubv10001258m.g, Carubv10002015m.g, Carubv10011000m.g, Carubv10006417m.g, Carubv10006847m.g, Carubv10000302m.g, Carubv10008162m.g, Carubv10023095m.g, Carubv10011388m.g, Carubv10024529m.g,
Carubv10000036m.g, Carubv10014076m.g, Carubv10025585m.g, Carubv10022157m.g, Carubv10027962m.g, Carubv10015977m.g, Carubv10024760m.g, Carubv10016276m.g, Carubv10018669m.g, Carubv10027539m.g, Carubv10016137m.g, Carubv10015148m.g, Carubv10005188m.g, Carubv10015210m.g, Carubv10001703m.g, Carubv10015893m.g, Carubv10016953m.g, Carubv10023640m.g, Carubv10004749m.g, Carubv10012005m.g, Carubv10017662m.g, Carubv10024091m.g, Carubv10003677m.g, Carubv10000976m.g, Carubv10000395m.g,
Carubv10003718m.g, Carubv10009769m.g, Carubv10009865m.g, Carubv10016428m.g, Carubv10019497m.g, Carubv10013636m.g, Carubv10021547m.g, Carubv10003728m.g, Carubv10011225m.g, Carubv10000107m.g, Carubv10011166m.g, Carubv10017684m.g, Carubv10024712m.g, Carubv10002510m.g, Carubv10001093m.g, Carubv10024777m.g, Carubv10018555m.g, Carubv10006183m.g, Carubv10025666m.g, Carubv10026169m.g, Carubv10019579m.g, Carubv10022396m.g, Carubv10024407m.g, Carubv10012589m.g, Carubv10028537m.g,
Carubv10007494m.g, Carubv10022071m.g, Carubv10007935m.g, Carubv10021196m.g, Carubv10010887m.g, Carubv10010955m.g, Carubv10007503m.g, Carubv10021343m.g, Carubv10010352m.g, Carubv10009175m.g, Carubv10016875m.g, Carubv10011942m.g, Carubv10011328m.g, Carubv10018911m.g, Carubv10013680m.g, Carubv10017806m.g, Carubv10018255m.g, Carubv10021298m.g, Carubv10000321m.g, Carubv10015278m.g, Carubv10008198m.g, Carubv10028268m.g, Carubv10003255m.g, Carubv10010050m.g, Carubv10004290m.g,
Carubv10015781m.g, Carubv10016930m.g, Carubv10007455m.g, Carubv10014540m.g, Carubv10006356m.g, Carubv10002786m.g, Carubv10018988m.g, Carubv10012323m.g, Carubv10011424m.g, Carubv10022307m.g, Carubv10012615m.g, Carubv10019509m.g, Carubv10028004m.g, Carubv10021602m.g, Carubv10019473m.g, Carubv10019554m.g, Carubv10028361m.g, Carubv10026366m.g, Carubv10021944m.g, Carubv10008034m.g, Carubv10012022m.g, Carubv10004561m.g, Carubv10002978m.g, Carubv10010852m.g, Carubv10018098m.g,
Carubv10010793m.g, Carubv10027695m.g, Carubv10022462m.g, Carubv10019551m.g, Carubv10009086m.g, Carubv10025126m.g, Carubv10017327m.g, Carubv10014217m.g, Carubv10026422m.g, Carubv10018347m.g, Carubv10015089m.g, Carubv10002473m.g, Carubv10021198m.g, Carubv10028641m.g, Carubv10010854m.g, Carubv10021913m.g, Carubv10023061m.g, Carubv10011997m.g, Carubv10010739m.g, Carubv10007714m.g, Carubv10002498m.g, Carubv10027698m.g, Carubv10002618m.g, Carubv10024740m.g, Carubv10027911m.g,
Carubv10007361m.g, Carubv10022812m.g, Carubv10028690m.g, Carubv10021750m.g, Carubv10027933m.g, Carubv10000202m.g, Carubv10023041m.g, Carubv10020906m.g, Carubv10013210m.g, Carubv10008178m.g, Carubv10026359m.g, Carubv10007276m.g, Carubv10028040m.g, Carubv10018664m.g, Carubv10001332m.g, Carubv10028346m.g, Carubv10024685m.g, Carubv10014985m.g, Carubv10008842m.g, Carubv10002502m.g, Carubv10011909m.g, Carubv10001534m.g, Carubv10006365m.g, Carubv10017469m.g, Carubv10019667m.g,
Carubv10006363m.g, Carubv10028076m.g, Carubv10025103m.g, Carubv10028010m.g, Carubv10001377m.g, Carubv10025190m.g, Carubv10021242m.g, Carubv10006457m.g, Carubv10007000m.g, Carubv10028667m.g, Carubv10027252m.g, Carubv10011996m.g, Carubv10025661m.g, Carubv10002610m.g, Carubv10023587m.g, Carubv10025392m.g, Carubv10004399m.g, Carubv10013551m.g, Carubv10028398m.g, Carubv10015333m.g, Carubv10003391m.g, Carubv10000094m.g, Carubv10017199m.g, Carubv10005875m.g, Carubv10012028m.g,
Carubv10019340m.g, Carubv10022117m.g, Carubv10018749m.g, Carubv10016786m.g, Carubv10019164m.g, Carubv10025065m.g, Carubv10027271m.g, Carubv10014941m.g, Carubv10016313m.g, Carubv10007010m.g, Carubv10027829m.g, Carubv10012388m.g, Carubv10007619m.g, Carubv10000633m.g, Carubv10004038m.g, Carubv10013669m.g, Carubv10003107m.g, Carubv10027733m.g, Carubv10023055m.g, Carubv10021677m.g, Carubv10014973m.g, Carubv10013822m.g, Carubv10028031m.g, Carubv10025930m.g, Carubv10012044m.g,
Carubv10013598m.g, Carubv10011667m.g, Carubv10025695m.g, Carubv10019577m.g, Carubv10025526m.g, Carubv10018606m.g, Carubv10020327m.g, Carubv10027826m.g, Carubv10022194m.g, Carubv10000696m.g, Carubv10028447m.g, Carubv10019160m.g, Carubv10027605m.g, Carubv10015206m.g, Carubv10015320m.g, Carubv10023017m.g, Carubv10016380m.g, Carubv10026445m.g, Carubv10022467m.g, Carubv10005631m.g, Carubv10022846m.g, Carubv10025882m.g, Carubv10019555m.g, Carubv10016354m.g, Carubv10028578m.g,
Carubv10002538m.g, Carubv10022437m.g, Carubv10009851m.g, Carubv10008911m.g, Carubv10025883m.g, Carubv10027743m.g, Carubv10018731m.g, Carubv10018513m.g, Carubv10000275m.g, Carubv10025881m.g, Carubv10003271m.g, Carubv10016548m.g, Carubv10026424m.g, Carubv10024419m.g, Carubv10007265m.g, Carubv10013402m.g, Carubv10008660m.g, Carubv10018142m.g, Carubv10028071m.g, Carubv10011574m.g, Carubv10019068m.g, Carubv10020916m.g, Carubv10024450m.g, Carubv10017064m.g, Carubv10008908m.g,
Carubv10012030m.g, Carubv10004347m.g, Carubv10005460m.g, Carubv10007181m.g, Carubv10008000m.g, Carubv10007390m.g, Carubv10000097m.g, Carubv10005533m.g, Carubv10001724m.g, Carubv10028360m.g, Carubv10025455m.g, Carubv10006557m.g, Carubv10003656m.g, Carubv10005709m.g, Carubv10001911m.g, Carubv10008521m.g, Carubv10008903m.g, Carubv10017496m.g, Carubv10001257m.g, Carubv10026657m.g, Carubv10017807m.g, Carubv10019439m.g, Carubv10024653m.g, Carubv10018409m.g, Carubv10017541m.g,
Carubv10019785m.g, Carubv10008967m.g, Carubv10022017m.g, Carubv10002501m.g, Carubv10016215m.g, Carubv10018959m.g, Carubv10021535m.g, Carubv10003495m.g, Carubv10025356m.g, Carubv10022480m.g, Carubv10027596m.g, Carubv10015482m.g, Carubv10019443m.g, Carubv10006733m.g, Carubv10019403m.g, Carubv10024711m.g, Carubv10024856m.g, Carubv10010776m.g, Carubv10018897m.g, Carubv10016439m.g, Carubv10020249m.g, Carubv10006347m.g, Carubv10002566m.g, Carubv10000887m.g, Carubv10006701m.g,
Carubv10021235m.g, Carubv10010213m.g, Carubv10019331m.g, Carubv10027931m.g, Carubv10020263m.g, Carubv10022520m.g, Carubv10026589m.g, Carubv10003464m.g, Carubv10010946m.g, Carubv10002709m.g, Carubv10006195m.g, Carubv10014269m.g, Carubv10014118m.g, Carubv10011564m.g, Carubv10002653m.g, Carubv10002640m.g, Carubv10011769m.g, Carubv10020418m.g, Carubv10007718m.g, Carubv10028426m.g, Carubv10015086m.g, Carubv10018792m.g, Carubv10018859m.g, Carubv10019456m.g, Carubv10010257m.g,
Carubv10001619m.g, Carubv10008347m.g, Carubv10001379m.g, Carubv10025499m.g, Carubv10021207m.g, Carubv10023473m.g, Carubv10026695m.g, Carubv10006910m.g, Carubv10000841m.g, Carubv10011879m.g, Carubv10015472m.g, Carubv10001884m.g, Carubv10026892m.g, Carubv10003492m.g, Carubv10015347m.g, Carubv10003084m.g, Carubv10012493m.g, Carubv10004387m.g, Carubv10010097m.g, Carubv10015746m.g, Carubv10000998m.g, Carubv10016207m.g, Carubv10005571m.g, Carubv10013255m.g, Carubv10015381m.g,
Carubv10019609m.g, Carubv10027789m.g, Carubv10009611m.g, Carubv10002154m.g, Carubv10025314m.g, Carubv10009642m.g, Carubv10024943m.g, Carubv10001861m.g, Carubv10005162m.g, Carubv10014123m.g, Carubv10005044m.g, Carubv10007966m.g

Regulon: Carubv10022061m.g targets
